# DNA replication - Aliarcobacter trophiarum
KEGG pathway atp03030
Organism: Aliarcobacter trophiarum (Prokaryotes > Bacteria > Campylobacterota > Aliarcobacter)
The steps and any description are KEGG's general ones. This genome's genes are matched to them by orthology.
Class: Genetic Information Processing > Replication and repair

A complex network of interacting proteins and enzymes is required for DNA replication. Generally, DNA replication follows a multistep enzymatic pathway. At the DNA replication fork, a DNA helicase (DnaB or MCM complex) precedes the DNA synthetic machinery and unwinds the duplex parental DNA in cooperation with the SSB or RPA. On the leading strand, replication occurs continuously in a 5 to 3 direction, whereas on the lagging strand, DNA replication occurs discontinuously by synthesis and joining of short Okazaki fragments. In prokaryotes, the leading strand replication apparatus consists of a DNA polymerase (pol III core), a sliding clamp (beta), and a clamp loader (gamma delta complex). The DNA primase (DnaG) is needed to form RNA primers. Normally, during replication of the lagging-strand DNA template, an RNA primer is removed either by an RNase H or by the 5 to 3 exonuclease activity of DNA pol I, and the DNA ligase joins the Okazaki fragments. In eukaryotes, three DNA polymerases (alpha, delta, and epsilon) have been identified. DNA primase forms a permanent complex with DNA polymerase alpha. PCNA and RFC function as a clamp and a clamp loader. FEN 1 and RNase H1 remove the RNA from the Okazaki fragments and DNA ligase I joins the DNA.

Genes
dnaQ1 (ATR_0897): DNA polymerase III, epsilon subunit [K02342; EC 2.7.7.7]
dnaQ2 (ATR_1496): DNA polymerase III, epsilon subunit [K02342; EC 2.7.7.7]
dnaE (ATR_0104): DNA polymerase III, alpha subunit [K02337; EC 2.7.7.7]
dnaX (ATR_0335): DNA polymerase III, gamma and tau subunits [K02343; EC 2.7.7.7]
holB (ATR_1017): DNA polymerase III, delta prime subunit [K02341; EC 2.7.7.7]
holA (ATR_1771): DNA polymerase III, delta subunit [K02340; EC 2.7.7.7]
dnaN (ATR_0002): DNA polymerase III, beta subunit [K02338; EC 2.7.7.7]
ATR_0720: replicative DNA helicase [K02314; EC 5.6.2.3]
dnaB (ATR_1361): replicative DNA helicase [K02314; EC 5.6.2.3]
dnaG (ATR_0390): DNA primase [K02316; EC 2.7.7.101]
ATR_0726: hypothetical protein [K02316; EC 2.7.7.101]
ssb (ATR_1769): single-stranded DNA binding protein [K03111]
rnhA (ATR_1317): ribonuclease HI [K03469; EC 3.1.26.4]
rnhB (ATR_1383): ribonuclease HII [K03470; EC 3.1.26.4]
ligA (ATR_0864): DNA ligase, NAD-dependent [K01972; EC 6.5.1.2]
